A KEGG organism pathway
Organism: Candidatus Reidiella endopervernicosa (Prokaryotes > Bacteria > other Gammaproteobacteria > Reidiella)
Genes are placed on KEGG's reference pathway by orthology. The organism may not use every step.

[Reaction sequence 1]
1. Chorismate => Anthranilate. Chorismate + Ammonia <=> Anthranilate + Pyruvate + H2O (R00985, EC 4.1.3.27). Catalysed by anthranilate synthase component I: HUE57_18465; anthranilate synthase component II: HUE57_18425. Alternatively: Chorismate + L-Glutamine <=> Anthranilate + Pyruvate + L-Glutamate (R00986, EC 4.1.3.27). Catalysed by anthranilate synthase component I: HUE57_18465; anthranilate synthase component II: HUE57_18425.
2. Anthranilate <=> N-(5-Phospho-D-ribosyl)anthranilate. N-(5-Phospho-D-ribosyl)anthranilate + Diphosphate <=> Anthranilate + 5-Phospho-alpha-D-ribose 1-diphosphate (R01073, EC 2.4.2.18). Catalysed by anthranilate phosphoribosyltransferase: trpD (HUE57_18415).
3. N-(5-Phospho-D-ribosyl)anthranilate <=> 1-(2-Carboxyphenylamino)-1-deoxy-D-ribulose 5-phosphate (R03509, EC 5.3.1.24). Catalysed by phosphoribosylanthranilate isomerase: HUE57_08565.
4. 1-(2-Carboxyphenylamino)-1-deoxy-D-ribulose 5-phosphate <=> Indoleglycerol phosphate. 1-(2-Carboxyphenylamino)-1-deoxy-D-ribulose 5-phosphate <=> Indoleglycerol phosphate + CO2 + H2O (R03508, EC 4.1.1.48). Catalysed by indole-3-glycerol phosphate synthase: trpC (HUE57_18410).
5. Indoleglycerol phosphate <=> L-Tryptophan. L-Serine + Indoleglycerol phosphate <=> L-Tryptophan + D-Glyceraldehyde 3-phosphate + H2O (R02722, EC 4.2.1.20). Catalysed by tryptophan synthase alpha chain: HUE57_08575; tryptophan synthase beta chain: trpB (HUE57_03760), trpB (HUE57_08570).

[Reaction sequence 2 (genes listed for only part of it)]
1. Phosphoenolpyruvate + D-Erythrose 4-phosphate => 2-Dehydro-3-deoxy-D-arabino-heptonate 7-phosphate. Phosphoenolpyruvate + D-Erythrose 4-phosphate + H2O <=> 2-Dehydro-3-deoxy-D-arabino-heptonate 7-phosphate + Orthophosphate (R01826, EC 2.5.1.54). Catalysed by 3-deoxy-7-phosphoheptulonate synthase: aroF (HUE57_10455), HUE57_12455.
2. 2-Dehydro-3-deoxy-D-arabino-heptonate 7-phosphate => 3-Dehydroquinate. 2-Dehydro-3-deoxy-D-arabino-heptonate 7-phosphate <=> 3-Dehydroquinate + Orthophosphate (R03083, EC 4.2.3.4). Catalysed by 3-dehydroquinate synthase: aroB (HUE57_04790).
3. 3-Dehydroquinate <=> 3-Dehydroshikimate. 3-Dehydroquinate <=> 3-Dehydroshikimate + H2O (R03084, EC 4.2.1.10). Catalysed by 3-dehydroquinate dehydratase I: HUE57_05550; 3-dehydroquinate dehydratase II: aroQ (HUE57_18075).
4. 3-Dehydroshikimate <=> Shikimate. Shikimate + NADP+ <=> 3-Dehydroshikimate + NADPH + H+ (R02413, EC 1.1.1.25). Catalysed by shikimate dehydrogenase: aroE (HUE57_02470).
5. Shikimate => Shikimate 3-phosphate. Reaction R02412. No gene is listed for this step.
6. Shikimate 3-phosphate <=> 5-O-(1-Carboxyvinyl)-3-phosphoshikimate. Phosphoenolpyruvate + Shikimate 3-phosphate <=> Orthophosphate + 5-O-(1-Carboxyvinyl)-3-phosphoshikimate (R03460, EC 2.5.1.19). Catalysed by 3-phosphoshikimate 1-carboxyvinyltransferase: aroA (HUE57_10465).
7. 5-O-(1-Carboxyvinyl)-3-phosphoshikimate => Chorismate. 5-O-(1-Carboxyvinyl)-3-phosphoshikimate <=> Chorismate + Orthophosphate (R01714, EC 4.2.3.5). Catalysed by chorismate synthase: aroC (HUE57_08500).

[Reaction sequence 3]
1. Chorismate <=> Prephenate (R01715, EC 5.4.99.5). Catalysed by chorismate mutase / prephenate dehydratase: pheA (HUE57_10445).
2. Prephenate <=> 3-(4-Hydroxyphenyl)pyruvate. Prephenate + NAD+ <=> 3-(4-Hydroxyphenyl)pyruvate + CO2 + NADH + H+ (R01728, EC 1.3.1.12). Catalysed by prephenate dehydrogenase: HUE57_10460.
3. 3-(4-Hydroxyphenyl)pyruvate <=> L-Tyrosine. L-Tyrosine + 2-Oxoglutarate <=> 3-(4-Hydroxyphenyl)pyruvate + L-Glutamate (R00734, EC 2.6.1.1, 2.6.1.9). Catalysed by aspartate aminotransferase: HUE57_10510; histidinol-phosphate aminotransferase: HUE57_07640, HUE57_10450.

[Further reactions]
  Prephenate => Phenylpyruvate. Prephenate <=> Phenylpyruvate + H2O + CO2 (R01373, EC 4.2.1.51). Catalysed by chorismate mutase / prephenate dehydratase: pheA.
  Phenylpyruvate <=> L-Phenylalanine. L-Phenylalanine + 2-Oxoglutarate <=> Phenylpyruvate + L-Glutamate (R00694, EC 2.6.1.1, 2.6.1.9). Catalysed by aspartate aminotransferase: HUE57_10510; histidinol-phosphate aminotransferase: HUE57_07640, HUE57_10450.
  L-Arogenate => L-Phenylalanine. L-Arogenate <=> L-Phenylalanine + H2O + CO2 (R00691, EC 4.2.1.51). Catalysed by chorismate mutase / prephenate dehydratase: pheA.
  Indoleglycerol phosphate <=> Indole. Indoleglycerol phosphate <=> Indole + D-Glyceraldehyde 3-phosphate (R02340, EC 4.2.1.20). Catalysed by tryptophan synthase alpha chain: HUE57_08575; tryptophan synthase beta chain: trpB.
  Indole => L-Tryptophan. L-Serine + Indole <=> L-Tryptophan + H2O (R00674, EC 4.2.1.20). Catalysed by tryptophan synthase alpha chain: HUE57_08575; tryptophan synthase beta chain: trpB.

Name of this pathway: Phenylalanine, tyrosine and tryptophan biosynthesis - Candidatus Reidiella endopervernicosa
KEGG pathway rev00400
Class: Metabolism > Amino acid metabolism

[Modules complete in this genome]
  Tryptophan biosynthesis, chorismate => tryptophan (M00023)
